# Cell cycle organisation > cell cycle control > cyclin-dependent regulation > cyclin activities > cyclin (CYCD)

Organism: Lactuca sativa
Source: MapMan bin assignment (PLAZA 5.0)

Genes assigned to this bin (16):
Lsat_1_v5_gn_0_4061 Lsat_1_v5_gn_0_44341 Lsat_1_v5_gn_1_124201 Lsat_1_v5_gn_1_1541 Lsat_1_v5_gn_2_83240 Lsat_1_v5_gn_3_88380 Lsat_1_v5_gn_4_128100 Lsat_1_v5_gn_4_163661 Lsat_1_v5_gn_4_6361 Lsat_1_v5_gn_4_69021 Lsat_1_v5_gn_5_114560 Lsat_1_v5_gn_5_116960 Lsat_1_v5_gn_5_153960 Lsat_1_v5_gn_6_104761 Lsat_1_v5_gn_6_110760 Lsat_1_v5_gn_9_74400

Identifier: 13.1.1.1.4
Parent bin: Cell cycle organisation > cell cycle control > cyclin-dependent regulation > cyclin activities
